Organism: Triticum aestivum
Source: MapMan bin assignment (PLAZA 5.0)

Genes assigned to this bin (12):
- LOC123060184 (probable 3-beta-hydroxysteroid-Delta(8),Delta(7)-isomerase)
- LOC123068681 (probable 3-beta-hydroxysteroid-Delta(8),Delta(7)-isomerase)
- LOC123077191 (probable 3-beta-hydroxysteroid-Delta(8),Delta(7)-isomerase)
- LOC123106275 (probable 3-beta-hydroxysteroid-Delta(8),Delta(7)-isomerase)
- LOC123106276 (probable 3-beta-hydroxysteroid-Delta(8),Delta(7)-isomerase)
- LOC123115513 (probable 3-beta-hydroxysteroid-Delta(8),Delta(7)-isomerase)
- LOC123115514 (probable 3-beta-hydroxysteroid-Delta(8),Delta(7)-isomerase)
- LOC123115515 (probable 3-beta-hydroxysteroid-Delta(8),Delta(7)-isomerase)
- LOC123115525 (probable 3-beta-hydroxysteroid-Delta(8),Delta(7)-isomerase)
- LOC123124072 (probable 3-beta-hydroxysteroid-Delta(8),Delta(7)-isomerase)
- LOC123124073 (probable 3-beta-hydroxysteroid-Delta(8),Delta(7)-isomerase)
- TraesCS7D03G0155200

MapMan bin: Lipid metabolism > phytosterol biosynthesis > plant sterol pathway > sterol delta8-delta7 isomerase
Identifier: 5.5.1.4
Parent bin: Lipid metabolism > phytosterol biosynthesis > plant sterol pathway
